Glycine, serine, alanine, and threonine metabolism in Collimonas pratensis Ter91
Subsystem of EMBL GEMs Collimonas pratensis Ter91, a genome-scale metabolic model of Collimonas pratensis Ter91. It holds 4 reactions and 5 genes.
The model file names no subsystems; reactions are grouped by the subsystem or pathway that their identifiers have in BiGG, VMH, KEGG or MetaCyc, so a group may be only a fragment of its pathway.

- L-2-Amino-3-oxobutanoate + CoA → Acetyl-CoA + Glycine in the cytosol. Glycine C acetyltransferase  irreversible (EC 2.3.1.37), encoded by WP_061941699.1.
- L-Homoserine + NAD+ ⇌ L-Aspartate 4-semialdehyde + H+ + NADH in the cytosol. HSDx (EC 1.1.1.3), encoded by WP_061941547.1.
- L-Allo-threonine → Acetaldehyde + Glycine in the cytosol. L-allo-Threonine Aldolase (EC 4.1.2.5), encoded by WP_061938630.1 or WP_061942947.1 or WP_061946279.1.
- L-Threonine → Acetaldehyde + Glycine in the cytosol. Threonine aldolase (EC 4.1.2.5), encoded by WP_061938630.1 or WP_061942947.1 or WP_061946279.1.